Pathway: Lipoic acid metabolism - Flaviflexus ciconiae
KEGG pathway flh00785
Organism: Flaviflexus ciconiae (Prokaryotes > Bacteria > Actinomycetota > Flaviflexus)
Derived from the reference map by orthology, which does not show that the pathway is active here.
Class: Metabolism > Metabolism of cofactors and vitamins

## Pyruvate oxidation, pyruvate => acetyl-CoA (module M00307, complete in this genome)
1) Pyruvate + Thiamin diphosphate => 2-(alpha-Hydroxyethyl)thiamine diphosphate. Pyruvate + Thiamin diphosphate <=> 2-(alpha-Hydroxyethyl)thiamine diphosphate + CO2 (R00014, EC 1.2.4.1). Catalysed by pyruvate dehydrogenase E1 component: aceE (EJ997_01980).
2) 2-(alpha-Hydroxyethyl)thiamine diphosphate + Enzyme N6-(lipoyl)lysine <=> [Dihydrolipoyllysine-residue acetyltransferase] S-acetyldihydrolipoyllysine + Thiamin diphosphate (R03270, EC 1.2.4.1). Catalysed by pyruvate dehydrogenase E1 component: aceE.
3) [Dihydrolipoyllysine-residue acetyltransferase] S-acetyldihydrolipoyllysine => Acetyl-CoA + Enzyme N6-(dihydrolipoyl)lysine. Acetyl-CoA + Enzyme N6-(dihydrolipoyl)lysine <=> CoA + [Dihydrolipoyllysine-residue acetyltransferase] S-acetyldihydrolipoyllysine (R02569, EC 2.3.1.12). Catalysed by pyruvate dehydrogenase E2 component (dihydrolipoyllysine-residue acetyltransferase): sucB (EJ997_02245).
Alternative to steps 1-3: Pyruvate => Acetyl-CoA. Pyruvate + CoA + NAD+ <=> Acetyl-CoA + CO2 + NADH + H+ (R00209, EC 1.2.1.104). Catalysed by pyruvate dehydrogenase E1 component: aceE; dihydrolipoyl dehydrogenase: lpdA (EJ997_02250); pyruvate dehydrogenase E2 component (dihydrolipoyllysine-residue acetyltransferase): sucB.
4) Enzyme N6-(dihydrolipoyl)lysine <=> Enzyme N6-(lipoyl)lysine. Enzyme N6-(dihydrolipoyl)lysine + NAD+ <=> Enzyme N6-(lipoyl)lysine + NADH + H+ (R07618, EC 1.8.1.4). Catalysed by dihydrolipoyl dehydrogenase: lpdA.

## Glycine cleavage system (module M00621, complete in this genome)
1) Glycine + Lipoylprotein <=> [Protein]-S8-aminomethyldihydrolipoyllysine + CO2 (R03425, EC 1.4.4.2). Catalysed by glycine cleavage system P protein (glycine dehydrogenase): gcvP (EJ997_02455).
2) [Protein]-S8-aminomethyldihydrolipoyllysine + Tetrahydrofolate <=> Dihydrolipoylprotein + 5,10-Methylenetetrahydrofolate + Ammonia (R04125, EC 2.1.2.10). Catalysed by glycine cleavage system T protein (aminomethyltransferase): gcvT (EJ997_02445).
3) Dihydrolipoylprotein <=> Lipoylprotein. Dihydrolipoylprotein + NAD+ <=> Lipoylprotein + NADH + H+ (R03815, EC 1.8.1.4). Catalysed by dihydrolipoyl dehydrogenase: lpdA.
4) From the substrate of step 2: Glycine + Tetrahydrofolate => Ammonia + 5,10-Methylenetetrahydrofolate. Glycine + Tetrahydrofolate + NAD+ <=> 5,10-Methylenetetrahydrofolate + Ammonia + CO2 + NADH + H+ (R01221, EC 1.4.1.27). Catalysed by glycine cleavage system P protein (glycine dehydrogenase): gcvP; dihydrolipoyl dehydrogenase: lpdA; glycine cleavage system T protein (aminomethyltransferase): gcvT; glycine cleavage system H protein: gcvH (EJ997_02450).

## Further reactions
2-Oxoglutarate + Thiamin diphosphate => 3-Carboxy-1-hydroxypropyl-ThPP. 2-Oxoglutarate + Thiamin diphosphate <=> 3-Carboxy-1-hydroxypropyl-ThPP + CO2 (R00621, EC 1.2.4.2). Catalysed by multifunctional 2-oxoglutarate metabolism enzyme: EJ997_07065.
3-Carboxy-1-hydroxypropyl-ThPP + Enzyme N6-(lipoyl)lysine <=> [Dihydrolipoyllysine-residue succinyltransferase] S-succinyldihydrolipoyllysine + Thiamin diphosphate (R03316, EC 1.2.4.2). Catalysed by multifunctional 2-oxoglutarate metabolism enzyme: EJ997_07065.
[Dihydrolipoyllysine-residue succinyltransferase] S-succinyldihydrolipoyllysine => Succinyl-CoA + Enzyme N6-(dihydrolipoyl)lysine. Succinyl-CoA + Enzyme N6-(dihydrolipoyl)lysine <=> CoA + [Dihydrolipoyllysine-residue succinyltransferase] S-succinyldihydrolipoyllysine (R02570, EC 2.3.1.61). Catalysed by multifunctional 2-oxoglutarate metabolism enzyme: EJ997_07065.

## Modules complete in this genome
Glycine cleavage system (M00621)
Pyruvate oxidation, pyruvate => acetyl-CoA (M00307)
